MapMan bin: Multi-process regulation > Rop-GTPase regulatory system
Species: Sorghum bicolor
Database: MapMan bin assignment (PLAZA 5.0)
Identifier: 27.4
Parent bin: Multi-process regulation
Child terms with annotated genes: Multi-process regulation > Rop-GTPase regulatory system > small GTPase (ROP) (5); Multi-process regulation > Rop-GTPase regulatory system > ROP-activating protein (RopGAP) (11); Multi-process regulation > Rop-GTPase regulatory system > RopGEF guanine nucleotide exchange factor activities (14); Multi-process regulation > Rop-GTPase regulatory system > guanine nucleotide dissociation inhibitor (RopGDI) (5); Multi-process regulation > Rop-GTPase regulatory system > ROP GTPase effector activities (22); Multi-process regulation > Rop-GTPase regulatory system > GTPase interactive protein kinase (NCRK) (1); Multi-process regulation > Rop-GTPase regulatory system > GTPase interactive protein kinase (RBK/RRK) (5)

Multi-process regulation > Rop-GTPase regulatory system > small GTPase (ROP) (5):
LOC8058272 LOC8065540 LOC8067502 LOC8068254 LOC8075723

Multi-process regulation > Rop-GTPase regulatory system > ROP-activating protein (RopGAP) (11):
LOC8054316, LOC8057322, LOC8058552, LOC8060422, LOC8066865, LOC8066986, LOC8067224, LOC8072245, LOC8073216, LOC8074126, LOC8082631

Multi-process regulation > Rop-GTPase regulatory system > RopGEF guanine nucleotide exchange factor activities (14):
LOC110432913 LOC8058761 LOC8058910 LOC8061849 LOC8063340 LOC8063587 LOC8064641 LOC8072103 LOC8072532 LOC8073867 LOC8077434 LOC8080391 LOC8084561 LOC8086391

Multi-process regulation > Rop-GTPase regulatory system > guanine nucleotide dissociation inhibitor (RopGDI) (5):
LOC8066576 LOC8072859 LOC8071775 LOC8061308 LOC8066769

Multi-process regulation > Rop-GTPase regulatory system > ROP GTPase effector activities (22):
LOC8062523, LOC8085601, LOC110431006, LOC8082968, LOC8063334, LOC8074677, LOC8057757, LOC8085005, LOC8078986, LOC8066749, LOC8069690, LOC8071852, LOC8066829, LOC8059742, LOC8068156, LOC8063225, LOC8084682, LOC8060880, LOC8059834, LOC8079786, LOC8072110, LOC8075602

Multi-process regulation > Rop-GTPase regulatory system > GTPase interactive protein kinase (NCRK) (1):
LOC8066502

Multi-process regulation > Rop-GTPase regulatory system > GTPase interactive protein kinase (RBK/RRK) (5):
LOC8082039, LOC8068505, LOC8065119, LOC110430968, LOC8067936
